Organism: Pseudovibrio denitrificans. Proteins placed by automatic annotation (unreviewed entries).

Sub-pathway: L-cysteine from L-serine
Step 1 of 2: serine O-acetyltransferase (EC 2.3.1.30). Genes: SAMN05444141_102580 (A0A1I6ZSR3)
  L-serine + acetyl-CoA = O-acetyl-L-serine + CoA [RHEA:24560]

Pathway: L-cysteine biosynthesis (amino-acid biosynthesis) in Pseudovibrio denitrificans.
